# RNA polymerase - Enterovibrio litoreus
KEGG pathway elit03020
Organism: Enterovibrio litoreus (Prokaryotes > Bacteria > other Gammaproteobacteria > Enterovibrio)
Projected from a reference pathway through KEGG orthologs, so not all of it need apply to this organism.
Only part of this genome's gene assignments is listed here.
Class: Genetic Information Processing > Transcription

## Genes
* rpoA (AB8599_14295): DNA-directed RNA polymerase subunit alpha [K03040; EC 2.7.7.6]
* rpoB (AB8599_00730): DNA-directed RNA polymerase subunit beta [K03043; EC 2.7.7.6]
* rpoC (AB8599_00735): DNA-directed RNA polymerase subunit beta' [K03046; EC 2.7.7.6]
* rpoZ (AB8599_15080): DNA-directed RNA polymerase subunit omega [K03060; EC 2.7.7.6]
